Riboflavin biosynthesis in Nocardioides luti

Class: Cofactor biosynthesis. Proteins placed by automatic annotation (unreviewed entries).

Sub-pathway: 2-hydroxy-3-oxobutyl phosphate from D-ribulose 5-phosphate
Step 1 of 1: 3,4-dihydroxy-2-butanone-4-phosphate synthase (EC 4.1.99.12); GTP cyclohydrolase II (EC 3.5.4.25). Genes: ribBA (H5V45_19145, A0A7X0RLL4)
  D-ribulose 5-phosphate = (2S)-2-hydroxy-3-oxobutyl phosphate + formate + H(+) [RHEA:18457]
  GTP + 4 H2O = 2,5-diamino-6-hydroxy-4-(5-phosphoribosylamino)-pyrimidine + formate + 2 phosphate + 3 H(+) [RHEA:23704]

Sub-pathway: 5-amino-6-(D-ribitylamino)uracil from GTP
Step 2 of 4: diaminohydroxyphosphoribosylaminopyrimidine deaminase (EC 3.5.4.26); 5-amino-6-(5-phosphoribosylamino)uracil reductase (EC 1.1.1.193). Genes: ribD (H5V45_19160, A0A7X0RM04)
  2,5-diamino-6-hydroxy-4-(5-phosphoribosylamino)-pyrimidine + H2O + H(+) = 5-amino-6-(5-phospho-D-ribosylamino)uracil + NH4(+) [RHEA:21868]
  5-amino-6-(5-phospho-D-ribitylamino)uracil + NADP(+) = 5-amino-6-(5-phospho-D-ribosylamino)uracil + NADPH + H(+) [RHEA:17845]

Sub-pathway: riboflavin from 2-hydroxy-3-oxobutyl phosphate and 5-amino-6-(D-ribitylamino)uracil
Step 1 of 2: 6,7-dimethyl-8-ribityllumazine synthase (EC 2.5.1.78). Genes: ribH (H5V45_19140, A0A7X0RLU1)
  (2S)-2-hydroxy-3-oxobutyl phosphate + 5-amino-6-(D-ribitylamino)uracil = 6,7-dimethyl-8-(1-D-ribityl)lumazine + phosphate + 2 H2O + H(+) [RHEA:26152]
